A KEGG organism pathway
Organism: Lacipirellula parvula (Prokaryotes > Bacteria > Planctomycetota > Lacipirellula)
Genes are placed on KEGG's reference pathway by orthology. The organism may not use every step.

Reactions
  L-Asparagine => L-Aspartate. L-Asparagine + H2O <=> L-Aspartate + Ammonia (R00485, EC 3.5.1.1). Catalysed by L-asparaginase / beta-aspartyl-peptidase: PLANPX_2483.
  3-Cyano-L-alanine => gamma-Glutamyl-beta-cyanoalanine. 3-Cyano-L-alanine + L-Glutamate <=> gamma-Glutamyl-beta-cyanoalanine + H2O (R03970, EC 2.3.2.2). Catalysed by gamma-glutamyltranspeptidase / glutathione hydrolase: PLANPX_4430.
  3-Aminopropiononitrile => gamma-Glutamyl-beta-aminopropiononitrile. 3-Aminopropiononitrile + L-Glutamate <=> gamma-Glutamyl-beta-aminopropiononitrile + H2O (R03971, EC 2.3.2.2). Catalysed by gamma-glutamyltranspeptidase / glutathione hydrolase: PLANPX_4430.
  Dhurrin => (S)-4-Hydroxymandelonitrile. Dhurrin + H2O <=> (S)-4-Hydroxymandelonitrile + beta-D-Glucose (R10035, EC 3.2.1.21). Catalysed by beta-glucosidase: PLANPX_2701.
  Glycine <=> L-Serine. 5,10-Methylenetetrahydrofolate + Glycine + H2O <=> Tetrahydrofolate + L-Serine (R00945, EC 2.1.2.1). Catalysed by glycine hydroxymethyltransferase: PLANPX_5617.
  Prunasin => Mandelonitrile. Prunasin + H2O <=> Mandelonitrile + D-Glucose (R02558, EC 3.2.1.21). Catalysed by beta-glucosidase: PLANPX_2701.
  Amygdalin => Prunasin. Prunasin + D-Glucose <=> Amygdalin + H2O (R02985, EC 3.2.1.21). Catalysed by beta-glucosidase: PLANPX_2701.
  Lotaustralin => (2R)-2-Hydroxy-2-methylbutanenitrile. Lotaustralin + H2O <=> (2R)-2-Hydroxy-2-methylbutanenitrile + beta-D-Glucose (R10039, EC 3.2.1.21). Catalysed by beta-glucosidase: PLANPX_2701.
  Linamarin => Acetone cyanohydrin. Linamarin + H2O <=> Acetone cyanohydrin + beta-D-Glucose (R10040, EC 3.2.1.21). Catalysed by beta-glucosidase: PLANPX_2701.

The pathway described above: Cyanoamino acid metabolism - Lacipirellula parvula
KEGG pathway lpav00460
Class: Metabolism > Metabolism of other amino acids
